Organism: Nocardioides silvaticus. Proteins placed by automatic annotation (unreviewed entries).

Member: phosphatidylglycerol--prolipoprotein diacylglyceryl transferase (EC 2.5.1.145). Genes: lgt (DJ010_05830, A0A316TGG9)
  L-cysteinyl-[prolipoprotein] + a 1,2-diacyl-sn-glycero-3-phospho-(1'-sn-glycerol) = an S-1,2-diacyl-sn-glyceryl-L-cysteinyl-[prolipoprotein] + sn-glycerol 1-phosphate + H(+) [RHEA:56712]

Pathway: lipoprotein biosynthesis (diacylglyceryl transfer) (protein modification) in Nocardioides silvaticus.
